# Protein biosynthesis > ribosome biogenesis > large ribosomal subunit (LSU) > LSU processome > 60S ribosomal subunit cytoplasmic maturation > maturation factor (Sdo1)

Organism: Malus domestica
Source: MapMan bin assignment (PLAZA 5.0)

Genes assigned to this bin (2):
- MD05G1011400
- MD05G1011500

Identifier: 17.1.2.2.3.5
Parent bin: Protein biosynthesis > ribosome biogenesis > large ribosomal subunit (LSU) > LSU processome > 60S ribosomal subunit cytoplasmic maturation
